Tenacibaculum maritimum CCCM 020

Carbohydrate-active enzymes of this genome, by CAZy family (locus or protein name [GenBank protein]).
Taxonomy ID: 107401
Lineage: cellular organisms; Bacteria; Pseudomonadati; FCB group; Bacteroidota/Chlorobiota group; Bacteroidota; Flavobacteriia; Flavobacteriales; Flavobacteriaceae; Tenacibaculum
Glycoside Hydrolases (GH) in 14 proteins; GlycosylTransferases (GT) in 31 proteins; Polysaccharide Lyases (PL) in 1 proteins; Carbohydrate Esterases (CE) in 2 proteins; Carbohydrate-Binding Modules (CBM) in 10 proteins

GH3 (1): R5O04_03645 [XKW42936.1]
GH5 (1): R5O04_00425 [XKW42314.1]
GH18+CBM5+CBM73+GH18 (1): R5O04_01875 [XKW42589.1]
GH23 (1): R5O04_14045 [XKW41958.1]
GH23+CBM50+CBM50 (1): R5O04_08005 [XKW40805.1]
GH33+GH33 (1): R5O04_11245 [XKW41425.1]
GH73+CBM50 (1): R5O04_05655 [XKW43323.1]
GH99 (1): R5O04_02535 [XKW42719.1]
GH104 (1): R5O04_15355 [XKW42192.1]
GH113 (1): R5O04_10245 [XKW41230.1]
GH114 (2): R5O04_13960 [XKW41944.1]; R5O04_03665 [XKW42940.1]
GH166 (1): R5O04_06655 [XKW43507.1]
GH171 (1): R5O04_00945 [XKW42413.1]
GT2 (11): R5O04_01860 [XKW42586.1]; R5O04_09880 [XKW41159.1]; R5O04_05080 [XKW43211.1]; R5O04_00440 [XKW42317.1]; R5O04_13895 [XKW41931.1]; R5O04_00140 [XKW42258.1]; R5O04_09220 [XKW41033.1]; R5O04_10220 [XKW41225.1]; R5O04_09185 [XKW41026.1]; R5O04_10215 [XKW41224.1]; R5O04_10215 [XKW41224.1]
GT2+GT2 (1): R5O04_01490 [XKW42515.1]
GT4 (13): R5O04_13110 [XKW41782.1]; R5O04_03595 [XKW42926.1]; R5O04_09195 [XKW41028.1]; R5O04_10050 [XKW41191.1]; R5O04_01555 (BshA) [XKW42528.1]; R5O04_03590 [XKW42925.1]; R5O04_06645 (PelF) [XKW43505.1]; R5O04_09205 [XKW41030.1]; R5O04_03590 [XKW42925.1]; R5O04_05075 [XKW43210.1]; R5O04_06645 (PelF) [XKW43505.1]; R5O04_09205 [XKW41030.1]; R5O04_05075 [XKW43210.1]
GT5 (1): R5O04_07825 (fragment) [XKW40770.1]
GT19 (1): R5O04_11755 (LpxB) [XKW41524.1]
GT28 (1): R5O04_06570 (MurG) [XKW43491.1]
GT30 (1): R5O04_07670 [XKW43696.1]
GT51 (3): R5O04_07985 [XKW40801.1]; R5O04_00480 (PbpC) [XKW42325.1]; R5O04_00480 (PbpC) [XKW42325.1]
GT119 (2): R5O04_06575 [XKW43492.1]; R5O04_06310 (RodA) [XKW43449.1]
GTnc (4): R5O04_00975 [XKW42418.1]; R5O04_00420 [XKW42313.1]; R5O04_05545 [XKW43303.1]; R5O04_05545 [XKW43303.1]
PL8 (2): R5O04_14605 [XKW42058.1]; R5O04_14605 [XKW42058.1]
CE11 (1): R5O04_01740 [XKW42564.1]
CE14 (1): R5O04_14410 (Bshb1) [XKW42020.1]
CBM5 (1): R5O04_00565 [XKW42342.1]
CBM22+CBM22 (1): R5O04_12085 [XKW41580.1]
CBM32+CBM32 (1): R5O04_08440 [XKW40888.1]
CBM50 (2): R5O04_10320 [XKW41245.1]; R5O04_09765 (LysM) [XKW41136.1]
CBM50+CBM50 (1): R5O04_01880 [XKW42590.1]